Carbohydrate metabolism > sucrose metabolism > degradation > invertase activities
Marchantia polymorpha, MapMan bin assignment (MapMan store resource 538)

Identifier: 3.1.4.1
Parent bin: Carbohydrate metabolism > sucrose metabolism > degradation
Child terms with annotated genes: Carbohydrate metabolism > sucrose metabolism > degradation > invertase activities > vacuolar acid beta-fructofuranosidase (VIN) (1); Carbohydrate metabolism > sucrose metabolism > degradation > invertase activities > alkaline sucrose-specific invertase (CIN) (4)

Carbohydrate metabolism > sucrose metabolism > degradation > invertase activities > vacuolar acid beta-fructofuranosidase (VIN) (1):
- mapoly0099s0004

Carbohydrate metabolism > sucrose metabolism > degradation > invertase activities > alkaline sucrose-specific invertase (CIN) (4):
mapoly0119s0051, mapoly0099s0039, mapoly0025s0079, mapoly0007s0197
